# Solute transport > porins > outer membrane porin (OEP23)

Organism: Oryza sativa Kitaake
Source: MapMan bin assignment (PLAZA 5.0)

Genes assigned to this bin (2):
- OsKitaake03g007200
- OsKitaake04g009000

Identifier: 24.4.3
Parent bin: Solute transport > porins
